L-isoleucine biosynthesis in Pseudofrankia inefficax

Class: Amino-acid biosynthesis. Proteins placed by automatic annotation (unreviewed entries).

Sub-pathway: 2-oxobutanoate from pyruvate
Step 1 of 3: (R)-citramalate synthase (EC 2.3.3.21). Genes: FraEuI1c_1027 (E3IYW2)
  pyruvate + acetyl-CoA + H2O = (3R)-citramalate + CoA + H(+) [RHEA:19045]

Sub-pathway: L-isoleucine from 2-oxobutanoate
Step 1 of 4: acetolactate synthase (EC 2.2.1.6). Genes: FraEuI1c_1018 (E3IYV3), FraEuI1c_1019 (E3IYV4)
  2 pyruvate + H(+) = (2S)-2-acetolactate + CO2 [RHEA:25249]
Step 2 of 4: ketol-acid reductoisomerase (NADP(+)) (EC 1.1.1.86); ketol-acid reductoisomerase [NAD(P)(+)] (EC 1.1.1.383). Genes: ilvC (FraEuI1c_1017, E3IYV2)
  (2R)-2,3-dihydroxy-3-methylbutanoate + NADP(+) = (2S)-2-acetolactate + NADPH + H(+) [RHEA:22068]
  (2R,3R)-2,3-dihydroxy-3-methylpentanoate + NADP(+) = (S)-2-ethyl-2-hydroxy-3-oxobutanoate + NADPH + H(+) [RHEA:13493]
Step 3 of 4: dihydroxy-acid dehydratase (EC 4.2.1.9). Genes: ilvD (FraEuI1c_7156, E3IYP9)
  (2R,3R)-2,3-dihydroxy-3-methylpentanoate = (S)-3-methyl-2-oxopentanoate + H2O [RHEA:27694]
  (2R)-2,3-dihydroxy-3-methylbutanoate = 3-methyl-2-oxobutanoate + H2O [RHEA:24809]
Step 4 of 4: branched-chain-amino-acid transaminase (EC 2.6.1.42). Genes: ilvE (FraEuI1c_1024, E3IYV9)
  L-isoleucine + 2-oxoglutarate = (S)-3-methyl-2-oxopentanoate + L-glutamate [RHEA:24801]
  L-valine + 2-oxoglutarate = 3-methyl-2-oxobutanoate + L-glutamate [RHEA:24813]
  L-leucine + 2-oxoglutarate = 4-methyl-2-oxopentanoate + L-glutamate [RHEA:18321]
